EMBL GEMs Chitinophaga pinensis DSM 2588: Nucleotides and nucleic acids
Organism: Chitinophaga pinensis DSM 2588
4 reactions and 5 genes.
The model file names no subsystems; reactions are grouped by the subsystem or pathway that their identifiers have in BiGG, VMH, KEGG or MetaCyc, so a group may be only a fragment of its pathway.

1. Deoxycytidine kinase, EC 2.7.1.145, 2.7.1.213, 2.7.1.74
   ATP + Deoxycytidine -> ADP + DCMP + H+  (cytosol)
   Genes: WP_012794449.1

2. Deoxyinosine kinase
   ATP + Deoxyinosine -> ADP + DIMP  (cytosol)
   Genes: WP_012793429.1

3. Phosphoribosylformylglycinamidine synthase, EC 6.3.5.3
   ATP + N2-Formyl-N1-(5-phospho-D-ribosyl)glycinamide + L-Glutamine + H2O -> ADP + 2-(Formamido)-N1-(5-phospho-D-ribosyl)acetamidine + L-Glutamate + 2 H+ + Phosphate  (cytosol)
   Genes: WP_012789335.1 and WP_012794491.1 and WP_012794595.1

4. Uricase, EC 1.7.3.3
   2 H2O + O2 + Urate -> Allantoin + CO2 + Hydrogen peroxide  (cytosol)

Genes: WP_012794449.1, WP_012793429.1, WP_012789335.1, WP_012794491.1, WP_012794595.1